Nudt7
Organism: Rattus norvegicus (translated from human by orthology)
Evidence: text mining, prediction, high-throughput screens or automatic expansion of pathway diagrams; not curated as such by hand
Identifier: D3ZV74

Text-mined or predicted regulation:
- Transcription factors without a cited paper, each regulates transcription of Nudt7: A0A8I5ZMQ8, A6KC47, E2f4, Egr1, Esr1, Ets1, Fos, Foxa1, Gata2, Prdm14, Tfap2c, Zfp263 [PAZAR, DoRothEA confidence D]; A6K0R2, Tead2 [ReMap, DoRothEA confidence D]; Gata3, Hnf4a [HOCOMOCO, PAZAR, DoRothEA confidence C]